Target: Gemin8
Organism: Mus musculus (translated from human by orthology)
Evidence: text mining, prediction, high-throughput screens or automatic expansion of pathway diagrams; not curated as such by hand
Identifier: Q8BHE1
Protein name: Gem-associated protein 8

Text-mined or predicted regulation:
- Transcription factors without a cited paper, each regulates transcription of Gemin8: Atf1 [ReMap, DoRothEA confidence D]; Ctcf, Fos, Foxa1, Foxp1, Mitf, Stat1, Tfap2c [PAZAR, DoRothEA confidence D]; Ets1 [JASPAR, PAZAR, DoRothEA confidence C]; Rad21 [ENCODE-proximal]